MapMan bin: Protein biosynthesis > translation initiation > mRNA loading > mRNA unwinding factor (eIF4B)
Species: Medicago truncatula
Database: MapMan bin assignment (PLAZA 5.0)
Identifier: 17.4.2.2
Parent bin: Protein biosynthesis > translation initiation > mRNA loading

Genes assigned to this bin (1):
- Medtr8g089785
